Reactions with no subsystem in Olsenella provencensis (metagenomic species pangenome msp_0969) (part 1 of 2)
Subsystem of Gut microbiome atlas model msp_0969, a genome-scale metabolic model of Olsenella provencensis (metagenomic species pangenome msp_0969). It holds 370 reactions.

1. NADH:hydrogen-peroxide oxidoreductase, EC 1.11.1.1
   NADH + H2O2 + H+ -> 2 H2O + NAD  (cytosol)

2. CoA:NAD+ oxidoreductase, EC 1.8.1.14
   NADH + H+ + CoA-disulfide -> NAD + 2 CoA  (cytosol)

3. Triphosphate phosphohydrolase, EC 3.6.1.25, 3.6.1.1
   Phosphate + PPi -> H2O + Triphosphate  (cytosol)

4. ATP:polyphosphate phosphotransferase, EC 2.7.4.1
   ADP + H+ + Triphosphate -> ATP + PPi  (cytosol)

5. adenylate kinase (Inorganic triphosphate), EC 2.7.4.3
   AMP + H+ + Triphosphate <-> ADP + PPi  (cytosol)

6. Adenosine 3',5'-bisphosphate 3'(2')-phosphohydrolase, EC 3.1.3.7
   H2O + Adenosine 3-5-bisphosphate -> Phosphate + AMP + H+  (cytosol)

7. ATP:D-fructose 6-phosphotransferase, EC 2.7.1.1, 2.7.1.4
   ATP + D-Fructose -> ADP + D-fructose-6-phosphate  (cytosol)

8. Pyrophosphate:D-fructose-6-phosphate 1-phosphotransferase, EC 2.7.1.90
   PPi + D-fructose-6-phosphate -> Phosphate + H+ + D-fructose-1,6-bisphosphate  (cytosol)

9. CTP:D-fructose-6-phosphate 1-phosphotransferase, EC 2.7.1.11
   CTP + D-fructose-6-phosphate -> CDP + D-fructose-1,6-bisphosphate  (cytosol)

10. CTP:pyruvate O2-phosphotransferase, EC 2.7.1.40
   Phosphoenolpyruvate + CDP -> Pyruvate + CTP  (cytosol)

11. Cystathionine L-homocysteine-lyase (deaminating), EC 4.4.1.8
   H2O + Cystathionine <-> NH3 + Pyruvate + Homocysteine  (cytosol)

12. 2-Acetolactate pyruvate-lyase (carboxylating), EC 2.2.1.6
   TPP + ALCTT <-> Pyruvate + 2-Hydroxyethyl-ThPP  (cytosol)

13. rxn05938, EC 1.2.7.1
   CoA + Pyruvate + Oxidizedferredoxin -> CO2 + Acetyl-CoA + H+ + Reducedferredoxin  (cytosol)

14. Acetyl-CoA:maltose O-acetyltransferase, EC 2.3.1.79
   Acetyl-CoA + Maltose -> CoA + Acetyl-maltose  (cytosol)

15. Acetyl-CoA:kanamycin-B N6'-acetyltransferase, EC 2.3.1.82
   Acetyl-CoA + Bekanamycin -> CoA + H+ + N6'-Acetylkanamycin-B  (cytosol)

16. dTDP-4-acetamido-4,6-dideoxy-D-glucose:2-oxoglutarate, EC 2.6.1.33
   CoA + 2-Oxoglutarate + H+ + dTDP-4-acetamido-4,6-dideoxy-D-glucose <-> Acetyl-CoA + L-Glutamate + dTDP-4-oxo-6-deoxy-D-glucose  (cytosol)

17. Acetyl-CoA:carbon-dioxide ligase (ADP-forming), EC 6.4.1.2
   Acetyl-CoA + Carboxybiotin-carboxyl-carrier protein -> Malonyl-CoA + Holo-[carboxylase]  (cytosol)

18. Biomass_Bacteria
   54.613 H2O + 59.98 ATP + 0.001787 NAD + 4.5e-05 NADH + 0.000335 NADPH + 0.000112 NADP + 0.000168 CoA + 0.01128 NH3 + 0.000223 FAD + 0.000223 Pyridoxal phosphate + 0.000223 S-Adenosyl-L-methionine + 0.000279 Acetyl-CoA + 0.2557 L-Glutamate + 0.000223 Heme + 0.003008 Mn2+ + 0.5953 Glycine + 0.003008 Zn2+ + 0.4991 L-Alanine + 0.2091 GTP + 0.3334 L-Lysine + 0.2342 L-Aspartate + 0.000223 GSH + 0.00376 Sulfate + 0.2874 L-Arginine + 0.1298 CTP + 0.2557 L-Glutamine + 0.2097 L-Serine + 0.000223 TPP + 0.003008 Cu2+ + 0.1493 L-Methionine + 0.1401 UTP + 0.004512 Ca2+ + 0.05523 L-Tryptophan + 0.18 L-Phenylalanine + 0.134 L-Tyrosine + 3.1e-05 Malonyl-CoA + 9.8e-05 Succinyl-CoA + 0.08899 L-Cysteine + 0.000223 Tetrahydrofolate + 0.004512 Cl- + 0.4378 L-Leucine + 0.02481 dATP + 0.03327 Putrescine + 0.0921 L-Histidine + 0.000223 5-10-Methylenetetrahydrofolate + 0.2148 L-Proline + 0.2342 L-Asparagine + 0.003008 Co2+ + 0.4119 L-Valine + 0.2465 L-Threonine + 0.000223 10-Formyltetrahydrofolate + 0.000223 Chorismate + 0.000223 Riboflavin + 0.02561 dGTP + 0.007519 Mg + 0.006744 Spermidine + 0.2823 L-Isoleucine + 0.000223 5-Methyltetrahydrofolate + 0.02561 dCTP + 0.02481 TTP + 0.000223 Siroheme + 5.5e-05 Bactoprenyl diphosphate + 0.006767 Fe2+ + 0.006767 fe3 + 0.001345 two linked disacharide tripeptide murein units (uncrosslinked, middle of chain) + 0.000605 two disacharide linked murein units, tripeptide crosslinked tetrapeptide (A2pm->D-ala) (middle of chain) + 0.005381 two linked disacharide tetrapeptide murein units (uncrosslinked, middle of chain) + 0.005448 two disacharide linked murein units, tetrapeptide corsslinked tetrapeptide (A2pm->D-ala) (middle of chain) + 0.000673 three disacharide linked murein units (tetrapeptide crosslinked tetrapeptide (A2pm->D-ala) & tetrapeptide corsslinked tetrapeptide (A2pm->D-ala)) (middle of chain) -> 59.81 ADP + 58.8062 Phosphate + 0.7498 PPi + 59.81 H+ + Biomass  (cytosol)

19. biotin-carboxyl-carrier-protein:carbon-dioxide ligase (ADP-forming), EC 6.3.4.14
   ATP + H2CO3 + Holo-[carboxylase] <-> ADP + Phosphate + H+ + Carboxybiotin-carboxyl-carrier protein  (cytosol)

20. D-glucose O-acetyltransferase, EC 2.3.1.79
   Acetyl-CoA + D-Glucose -> CoA + 6-Acetyl-D-glucose  (cytosol)

21. Spermidine acetyltransferase (N8), EC 2.3.1.57
   Acetyl-CoA + Spermidine -> CoA + H+ + N8-Acetylspermidine  (cytosol)

22. Spermidine acetyltransferase (spermine), EC 2.3.1.57
   2 Acetyl-CoA + Spermine -> 2 CoA + 2 H+ + N1,N12-Diacetylspermine  (cytosol)

23. Enoyl-CoA hydratase/aldolase
   H2O + 4-Coumaroyl-CoA <-> Acetyl-CoA + p-Hydroxybenzaldehyde  (cytosol)

24. 4-hydroxybenzoyl-CoA formation
   H2O + NAD + CoA + 4-Coumaroyl-CoA <-> NADH + Acetyl-CoA + H+ + 4-hydroxybenoyl-CoA  (cytosol)

25. 4-hydroxybenzoate formation
   H2O + 4-hydroxybenoyl-CoA <-> CoA + H+ + 4-Hydroxybenzoate  (cytosol)

26. 4-hydroxy-benzyl-alcohol dehydrogenase
   NAD + 4-Hydroxy-benzylalcohol <-> NADH + H+ + p-Hydroxybenzaldehyde  (cytosol)

27. 4-Hydroxy-L-glutamate:2-oxoglutarate aminotransferase, EC 2.6.1.23, 2.6.1.1
   2-Oxoglutarate + 4-Hydroxy-L-glutamate <-> L-Glutamate + 4-Hydroxy-2-oxoglutarate  (cytosol)

28. L-Glutamate:ferredoxin oxidoreductase (transaminating), EC 1.4.7.1
   2 L-Glutamate + Oxidizedferredoxin <-> 2-Oxoglutarate + L-Glutamine + 2 H+ + Reducedferredoxin  (cytosol)

29. Oxalosuccinate:NADP+ oxidoreductase (decarboxylating), EC 1.1.1.42
   NADPH + CO2 + 2-Oxoglutarate -> NADP + 2 H+ + Oxalosuccinate  (cytosol)

30. 2-oxoglutarate synthase (rev), EC 1.2.7.3
   CO2 + H+ + Succinyl-CoA + Reducedferredoxin <-> CoA + 2-Oxoglutarate + Oxidizedferredoxin  (cytosol)

31. rxn11732, EC 1.1.1.95
   NADH + 2-Oxoglutarate + H+ -> NAD + 2-Hydroxyglutarate  (cytosol)

32. Reduced ferredoxin:H+ oxidoreductase, EC 1.12.7.2
   2 Oxidizedferredoxin + H2 -> 2 H+ + 2 Reducedferredoxin  (cytosol)

33. Ferredoxin:NADP+ oxidoreductase, EC 1.18.1.2
   NADP + H+ + Reducedferredoxin <-> NADPH + Oxidizedferredoxin  (cytosol)

34. 2-oxobutanoate:ferredoxin 2-oxidoreductase (CoA-propionylating), EC 1.2.7.1, 1.2.7.2
   CoA + 2-Oxobutyrate + Oxidizedferredoxin <-> CO2 + H+ + Propionyl-CoA + Reducedferredoxin  (cytosol)

35. 3-(indol-3-yl)pyruvate:ferredoxin oxidoreductase, EC 1.2.7.8
   CO2 + H+ + S-2-(Indol-3-yl)acetyl-CoA + Reducedferredoxin -> CoA + Indolepyruvate + Oxidizedferredoxin  (cytosol)

36. Phosphoenolpyruvate:protein-L-histidine N-pros-phosphotransferase, EC 2.7.3.9
   Pyruvate + H+ + Protein N-pros-phosphohistidine -> Phosphoenolpyruvate + Protein histidine  (cytosol)

37. UTP:pyruvate O2-phosphotransferase, EC 2.7.1.40
   UDP + Phosphoenolpyruvate -> Pyruvate + UTP  (cytosol)

38. PDH2, EC 1.2.7.1
   CoA + Pyruvate + FMN + H+ -> CO2 + Acetyl-CoA + FMNH2  (cytosol)

39. TMDSf, EC 2.1.1.45
   5-10-Methylenetetrahydrofolate + dUMP + FMNH2 <-> FMN + Tetrahydrofolate + dTMP  (cytosol)

40. 5,6,7,8-Tetrahydrofolate:NAD+ oxidoreductase, EC 1.5.1.3
   NAD + Tetrahydrofolate -> NADH + 3 H+ + Folate  (cytosol)

41. 5,6,7,8-Tetrahydrofolate:NADP+ oxidoreductase, EC 1.5.1.3
   NADP + Tetrahydrofolate -> NADPH + 3 H+ + Folate  (cytosol)

42. glycine-cleavage system (lipoamide) irreversible, mitochondrial, EC 2.1.2.10
   Tetrahydrofolate + S-aminomethyldihydrolipoamide <-> NH3 + 5-10-Methylenetetrahydrofolate + Dihydrolipoamide  (cytosol)

43. 5-Methyltetrahyfrofolate:(acceptor) oxidoreductase, EC 1.5.1.20, 1.7.99.5
   5-10-Methylenetetrahydrofolate + FADH2 <-> FAD + 5-Methyltetrahydrofolate  (cytosol)

44. Hypothetical enzyme
   H2O + Pyruvate + Glyceraldehyde3-phosphate -> Phosphate + CO2 + 1-Deoxy-D-xylulose  (cytosol)

45. thiazole synthesis from xylulose
   L-Tyrosine + L-Cysteine + 1-Deoxy-D-xylulose -> H2O + CO2 + NH3 + Pyruvate + 2 H+ + 4-Methyl-5--2-hydroxyethyl-thiazole + 4-Hydroxy-benzylalcohol  (cytosol)

46. rxn90004, EC 2.7.1.40
   Pyruvate + dCTP <-> Phosphoenolpyruvate + dCDP  (cytosol)

47. ITP:pyruvate O2-phosphotransferase, EC 2.7.1.40
   Phosphoenolpyruvate + IDP -> Pyruvate + ITP  (cytosol)

48. rxn90005, EC 2.7.1.40
   Pyruvate + TTP <-> Phosphoenolpyruvate + dTDP  (cytosol)

49. ITP:D-fructose-6-phosphate 1-phosphotransferase, EC 2.7.1.11
   ITP + D-fructose-6-phosphate -> IDP + D-fructose-1,6-bisphosphate  (cytosol)

50. adentylate kinase (ITP), EC 2.7.4.3
   AMP + ITP <-> ADP + IDP  (cytosol)

51. ITP:Sedoheptulose 7-phosphate 1-phosphotransferase, EC 2.7.1.11
   ITP + Sedoheptulose7-phosphate -> IDP + Sedoheptulose 1,7-bisphosphate  (cytosol)

52. UTP:D-fructose-6-phosphate 1-phosphotransferase, EC 2.7.1.11
   UTP + D-fructose-6-phosphate -> UDP + D-fructose-1,6-bisphosphate  (cytosol)

53. UTP:Sedoheptulose 7-phosphate 1-phosphotransferase, EC 2.7.1.11
   UTP + Sedoheptulose7-phosphate -> UDP + Sedoheptulose 1,7-bisphosphate  (cytosol)

54. UDP-N-acetylglucosamine diphosphorylase, EC 2.7.7.23
   UTP + N-Acetyl-D-glucosamine1-phosphate <-> PPi + UDP-N-acetyl-D-galactosamine  (cytosol)

55. UDP-N-acetyl-D-galactosamine:D-glucuronyl-N-acetyl-1,3-beta-D-, EC 2.4.1.175
   UDP-N-acetyl-D-galactosamine + D-Glucuronyl-N-acetyl-1,3-beta-D-galactosaminylproteoglycan <-> UDP + N-Acetyl-beta-D-galactosaminyl-1,4-beta-D-glucuronyl-N-acetyl-1,3- beta-D-galactosaminylproteoglycan  (cytosol)

56. UDP-N-acetyl-D-galactosamine pyrophosphohydrolase (periplasm), EC 3.6.1.45
   H2O + UDP-N-acetyl-D-galactosamine -> UMP + N-Acetyl-D-galactosamine 1-phosphate  (cytosol)

57. UDPMurAc(oyl-L-Ala-D-gamma-Glu-L-Lys-D-Ala-D-Ala):undecaprenyl-, EC 2.7.8.13
   Undecaprenylphosphate + UDP-N-acetylmuramoyl-L-alanyl-D-glutamyl-L-lysyl-D-alanyl-D-alanine <-> UMP + N-acetylmuramoyl-L-alanyl-D-glutamyl-L-lysyl-D-alanyl-D-alanine-diphosphoundecaprenol  (cytosol)

58. (S)-2-Aceto-2-hydroxybutanoate pyruvate-lyase (carboxylating), EC 2.2.1.6
   2-Oxobutyrate + 2-Hydroxyethyl-ThPP -> TPP + 2-Aceto-2-hydroxybutanoate  (cytosol)

59. D-xylulose-5-phosphate:thiamin diphosphate, EC 2.2.1.1, 2.2.1.3
   TPP + D-Xylulose5-phosphate <-> Glyceraldehyde3-phosphate + 2-(1,2-Dihydroxyethyl)-TPP  (cytosol)

60. D-Sedoheptulose-7-phosphate:thiamin diphosphate, EC 2.2.1.1
   TPP + Sedoheptulose7-phosphate <-> ribose-5-phosphate + 2-(1,2-Dihydroxyethyl)-TPP  (cytosol)

61. thiamin diphosphatase, extracellular, EC 3.1.3.2
   2 H2O + TPP -> 2 Phosphate + 2 H+ + Thiamin  (cytosol)

62. CTP:Sedoheptulose 7-phosphate 1-phosphotransferase, EC 2.7.1.11
   CTP + Sedoheptulose7-phosphate -> CDP + Sedoheptulose 1,7-bisphosphate  (cytosol)

63. CDP-diacylglycerol synthetase (n-C12:0), EC 2.7.7.41
   CTP + 1,2-didodecanoyl-sn-glycerol 3-phosphate <-> PPi + CDP-1,2-didodecanoylglycerol  (cytosol)

64. Phosphatidylglycerol synthase (n-C12:0), EC 2.7.8.5
   Glycerol-3-phosphate + CDP-1,2-didodecanoylglycerol <-> CMP + Phosphatidylglycerophosphate didodecanoyl  (cytosol)

65. phosphatidylglycerol phosphate phosphatase (n-C14:0), EC 3.1.3.27
   H2O + Phosphatidylglycerophosphate didodecanoyl -> Phosphate + H+ + Phosphatidylglycerol didodecanoyl  (cytosol)

66. CDP-diacylglycerol synthetase (n-C14:0), EC 2.7.7.41
   CTP + 1,2-ditetradecanoyl-sn-glycerol 3-phosphate <-> PPi + CDP-1,2-ditetradecanoylglycerol  (cytosol)

67. Phosphatidylglycerol synthase (n-C14:0), EC 2.7.8.5
   Glycerol-3-phosphate + CDP-1,2-ditetradecanoylglycerol <-> CMP + Phosphatidylglycerophosphate ditetradecanoyl  (cytosol)

68. phosphatidylglycerol phosphate phosphatase (n-C14:0), EC 3.1.3.27
   H2O + Phosphatidylglycerophosphate ditetradecanoyl -> Phosphate + H+ + Phosphatidylglycerol ditetradecanoyl  (cytosol)

69. CDP-diacylglycerol synthetase (n-C14:1), EC 2.7.7.41
   CTP + 1,2-ditetradec-7-enoyl-sn-glycerol 3-phosphate <-> PPi + CDP-1,2-ditetradec-7-enoylglycerol  (cytosol)

70. Phosphatidylglycerol synthase (n-C14:1), EC 2.7.8.5
   Glycerol-3-phosphate + CDP-1,2-ditetradec-7-enoylglycerol <-> CMP + Phosphatidylglycerophosphate ditetradec-7-enoyl  (cytosol)

71. phosphatidylglycerol phosphate phosphatase (n-C14:1), EC 3.1.3.27
   H2O + Phosphatidylglycerophosphate ditetradec-7-enoyl -> Phosphate + H+ + Phosphatidylglycerol ditetradec-7-enoyl  (cytosol)

72. CDP-diacylglycerol synthetase (n-C16:0), EC 2.7.7.41
   CTP + 1,2-dihexadecanoyl-sn-glycerol 3-phosphate <-> PPi + CDP-1,2-dihexadecanoylglycerol  (cytosol)

73. Phosphatidylglycerol synthase (n-C16:0), EC 2.7.8.5
   Glycerol-3-phosphate + CDP-1,2-dihexadecanoylglycerol -> CMP + Phosphatidylglycerophosphate dihexadecanoyl  (cytosol)

74. phosphatidylglycerol phosphate phosphatase (n-C16:0), EC 3.1.3.27
   H2O + Phosphatidylglycerophosphate dihexadecanoyl -> Phosphate + H+ + Phosphatidylglycerol dihexadecanoyl  (cytosol)

75. CDP-diacylglycerol synthetase (n-C16:1), EC 2.7.7.41
   CTP + 1,2-dihexadec-9-enoyl-sn-glycerol 3-phosphate <-> PPi + CDP-1,2-dihexadec-9-enoylglycerol  (cytosol)

76. Phosphatidylglycerol synthase (n-C16:1), EC 2.7.8.5
   Glycerol-3-phosphate + CDP-1,2-dihexadec-9-enoylglycerol <-> CMP + Phosphatidylglycerophosphate dihexadec-9-enoyl  (cytosol)

77. phosphatidylglycerol phosphate phosphatase (n-C16:1), EC 3.1.3.27
   H2O + Phosphatidylglycerophosphate dihexadec-9-enoyl -> Phosphate + H+ + Phosphatidylglycerol dihexadec-9-enoyl  (cytosol)

78. CDP-diacylglycerol synthetase (n-C18:0), EC 2.7.7.41
   CTP + 1,2-dioctadecanoyl-sn-glycerol 3-phosphate <-> PPi + CDP-1,2-dioctadecanoylglycerol  (cytosol)

79. Phosphatidylglycerol synthase (n-C18:0), EC 2.7.8.5
   Glycerol-3-phosphate + CDP-1,2-dioctadecanoylglycerol <-> CMP + Phosphatidylglycerophosphate dioctadecanoyl  (cytosol)

80. phosphatidylglycerol phosphate phosphatase (n-C18:0), EC 3.1.3.27
   H2O + Phosphatidylglycerophosphate dioctadecanoyl -> Phosphate + H+ + Phosphatidylglycerol dioctadecanoyl  (cytosol)

81. CDP-diacylglycerol synthetase (n-C18:1), EC 2.7.7.41
   CTP + 1,2-dioctadec-11-enoyl-sn-glycerol 3-phosphate <-> PPi + CDP-1,2-dioctadec-11-enoylglycerol  (cytosol)

82. Phosphatidylglycerol synthase (n-C18:1), EC 2.7.8.5
   Glycerol-3-phosphate + CDP-1,2-dioctadec-11-enoylglycerol <-> CMP + Phosphatidylglycerophosphate dioctadec-11-enoyl  (cytosol)

83. phosphatidylglycerol phosphate phosphatase (n-C18:1), EC 3.1.3.27
   H2O + Phosphatidylglycerophosphate dioctadec-11-enoyl -> Phosphate + H+ + Phosphatidylglycerol dioctadec-11-enoyl  (cytosol)

84. ribonucleoside-triphosphate reductase (CTP) (flavodoxin)
   CTP + flavodoxin (reduced) <-> H2O + dCTP + flavodoxin (oxidized)  (cytosol)

85. flavodoxin reductase (NADPH), EC 1.18.1.2
   NADPH + H+ + flavodoxin (oxidized) <-> NADP + flavodoxin (reduced)  (cytosol)

86. ribonucleoside-triphosphate reductase (ATP) (flavodoxin)
   ATP + flavodoxin (reduced) <-> H2O + dATP + flavodoxin (oxidized)  (cytosol)

87. rxn90003, EC 2.7.2.3
   H+ + dATP + 3-Phosphoglycerate <-> dADP + 1,3-Bisphospho-D-glycerate  (cytosol)

88. 3-Phospho-D-glyceroyl phosphate phosphohydrolase, EC 3.6.1.7
   H2O + 1,3-Bisphospho-D-glycerate -> Phosphate + 2 H+ + 3-Phosphoglycerate  (cytosol)

89. rxn90002, EC 2.7.2.3
   H+ + 3-Phosphoglycerate + dGTP <-> 1,3-Bisphospho-D-glycerate + dGDP  (cytosol)

90. phosphopantothenate-cysteine ligase, EC 6.3.2.5
   CTP + L-Cysteine + 4-phosphopantothenate -> Phosphate + H+ + CDP + (R)-4'-Phosphopantothenoyl-L-cysteine  (cytosol)

91. isoheptadecanoyl-phosphatidate cytidylyltransferase, EC 2.7.7.41
   CTP + 1,2-diisoheptadecanoyl-sn-glycerol 3-phosphate <-> PPi + CDP-1,2-diisoheptadecanoylglycerol  (cytosol)

92. isoheptadecanoyl-CDPdiacylglycerol:sn-glycerol-3-phosphate 3-phosphatidyltransferase, EC 2.7.8.5
   Glycerol-3-phosphate + CDP-1,2-diisoheptadecanoylglycerol -> CMP + Diisoheptadecanoylphosphatidylglycerophosphate  (cytosol)

93. isoheptadecanoyl-Phosphatidylglycerophosphate phosphohydrolase, EC 3.1.3.27
   H2O + Diisoheptadecanoylphosphatidylglycerophosphate -> Phosphate + H+ + Diisoheptadecanoylphosphatidylglycerol  (cytosol)

94. anteisoheptadecanoyl-phosphatidate cytidylyltransferase, EC 2.7.7.41
   CTP + 1,2-dianteisoheptadecanoyl-sn-glycerol 3-phosphate <-> PPi + CDP-1,2-dianteisoheptadecanoylglycerol  (cytosol)

95. anteisoheptadecanoyl-CDPdiacylglycerol:sn-glycerol-3-phosphate 3-phosphatidyltransferase, EC 2.7.8.5
   Glycerol-3-phosphate + CDP-1,2-dianteisoheptadecanoylglycerol -> CMP + Dianteisoheptadecanoylphosphatidylglycerophosphate  (cytosol)

96. anteisoheptadecanoyl-Phosphatidylglycerophosphate phosphohydrolase, EC 3.1.3.27
   H2O + Dianteisoheptadecanoylphosphatidylglycerophosphate -> Phosphate + H+ + Dianteisoheptadecanoylphosphatidylglycerol  (cytosol)

97. isotetradecanoyl-phosphatidate cytidylyltransferase, EC 2.7.7.41
   CTP + 1,2-diisotetradecanoyl-sn-glycerol 3-phosphate <-> PPi + CDP-1,2-diisotetradecanoylglycerol  (cytosol)

98. isotetradecanoyl-CDPdiacylglycerol:sn-glycerol-3-phosphate 3-phosphatidyltransferase, EC 2.7.8.5
   Glycerol-3-phosphate + CDP-1,2-diisotetradecanoylglycerol -> CMP + Diisotetradecanoylphosphatidylglycerophosphate  (cytosol)

99. isotetradecanoyl-Phosphatidylglycerophosphate phosphohydrolase, EC 3.1.3.27
   H2O + Diisotetradecanoylphosphatidylglycerophosphate -> Phosphate + H+ + Diisotetradecanoylphosphatidylglycerol  (cytosol)

100. isopentadecanoyl-phosphatidate cytidylyltransferase, EC 2.7.7.41
   CTP + 1,2-diisopentadecanoyl-sn-glycerol 3-phosphate <-> PPi + CDP-1,2-diisopentadecanoylglycerol  (cytosol)

101. isopentadecanoyl-CDPdiacylglycerol:sn-glycerol-3-phosphate 3-phosphatidyltransferase, EC 2.7.8.5
   Glycerol-3-phosphate + CDP-1,2-diisopentadecanoylglycerol -> CMP + Diisopentadecanoylphosphatidylglycerophosphate  (cytosol)

102. isopentadecanoyl-Phosphatidylglycerophosphate phosphohydrolase, EC 3.1.3.27
   H2O + Diisopentadecanoylphosphatidylglycerophosphate -> Phosphate + H+ + Diisopentadecanoylphosphatidylglycerol  (cytosol)

103. anteisopentadecanoyl-phosphatidate cytidylyltransferase, EC 2.7.7.41
   CTP + 1,2-dianteisopentadecanoyl-sn-glycerol 3-phosphate <-> PPi + CDP-1,2-dianteisopentadecanoylglycerol  (cytosol)

104. anteisopentadecanoyl-CDPdiacylglycerol:sn-glycerol-3-phosphate 3-phosphatidyltransferase, EC 2.7.8.5
   Glycerol-3-phosphate + CDP-1,2-dianteisopentadecanoylglycerol -> CMP + Dianteisopentadecanoylphosphatidylglycerophosphate  (cytosol)

105. anteisopentadecanoyl-Phosphatidylglycerophosphate phosphohydrolase, EC 3.1.3.27
   H2O + Dianteisopentadecanoylphosphatidylglycerophosphate -> Phosphate + H+ + Dianteisopentadecanoylphosphatidylglycerol  (cytosol)

106. isohexadecanoyl-phosphatidate cytidylyltransferase, EC 2.7.7.41
   CTP + 1,2-diisohexadecanoyl-sn-glycerol 3-phosphate <-> PPi + CDP-1,2-diisohexadecanoylglycerol  (cytosol)

107. isohexadecanoyl-CDPdiacylglycerol:sn-glycerol-3-phosphate 3-phosphatidyltransferase, EC 2.7.8.5
   Glycerol-3-phosphate + CDP-1,2-diisohexadecanoylglycerol -> CMP + Diisohexadecanoylphosphatidylglycerophosphate  (cytosol)

108. isohexadecanoyl-Phosphatidylglycerophosphate phosphohydrolase, EC 3.1.3.27
   H2O + Diisohexadecanoylphosphatidylglycerophosphate -> Phosphate + H+ + Diisohexadecanoylphosphatidylglycerol  (cytosol)

109. D-Glucose-6-phosphate ketol-isomerase, EC 5.3.1.9
   D-glucose-6-phosphate <-> D-fructose-6-phosphate  (cytosol)

110. D-Mannose-6-phosphate ketol-isomerase, EC 5.3.1.8
   D-mannose-6-phosphate <-> D-fructose-6-phosphate  (cytosol)

111. trans-1,2-dihydrobenzene-1,2-diol:NADP+ oxidoreductase, EC 1.3.1.20
   NADP + trans-1,2-Dihydrobenzene-1,2-diol -> NADPH + H+ + Catechol  (cytosol)

112. 6-Phospho-beta-D-glucosyl-(1,4)-D-gluxose glucohydrolase, EC 3.2.1.86
   H2O + cellobiose 6-phoshate -> D-Glucose + D-glucose-6-phosphate  (cytosol)

113. Amylomaltase (maltohexaose), EC 2.4.1.25
   Maltose + Maltohexaose <-> D-Glucose + Maltoheptaose  (cytosol)

114. Glucokinase, EC 2.7.1.2
   ATP + D-Glucose -> ADP + beta-D-Glucose 6-phosphate  (cytosol)

115. beta-glucosidase (methyl-alpha-D-glucoside), EC 3.2.1.21
   H2O + alpha-Methyl-D-glucoside <-> D-Glucose + Methanol  (cytosol)

116. beta-glucosidase, EC 3.2.1.21
   H2O + beta-Methylglucoside <-> D-Glucose + Methanol  (cytosol)

117. Glycerophosphodiester glycerophosphohydrolase, EC 3.1.4.46
   H2O + Glycerophosphodiester -> Alcohol + Glycerol-3-phosphate  (cytosol)

118. thiol-containing-reductant:hydroperoxide oxidoreductase, EC 1.11.1.15
   H2O + Alcohol + R-S-S-R -> 2 RSH + ROOH  (cytosol)

119. thiol-containing-reductant:hydroperoxide oxidoreductase, EC 1.11.1.15
   2 RSH + ROOH <-> H2O + ROH + R-S-S-R  (cytosol)

120. G3POA_BS, EC 2.3.1.15
   Glycerol-3-phosphate + 0.1 Palmitoyl-CoA + 0.03 strcoa + 0.03 Myristoyl-CoA + 0.07 fa11coa + 0.17 fa12coa + 0.01 fa1coa + 0.2 fa3coa + 0.34 fa4coa + 0.05 fa6coa <-> CoA + 0.01 1ag3p_BS  (cytosol)

121. glycerol-3-phosphate O-acyltransferase, EC 2.3.1.15
   Glycerol-3-phosphate + 0.1 Palmitoyl-CoA + 0.03 strcoa + 0.03 Myristoyl-CoA + 0.07 Iso-C17:0 CoA + 0.17 Anteiso-C17:0 CoA + 0.01 Iso-C14:0 CoA + 0.2 Iso-C15:0 CoA + 0.34 Anteiso-C15:0 CoA + 0.05 Iso-C16:0 CoA <-> CoA + 0.01 1ag3p_BS  (cytosol)

122. glycerol-3-phosphate acyltransferase (C12:0), EC 2.3.1.15
   Glycerol-3-phosphate + Dodecanoyl-ACP -> ACP + 1-dodecanoyl-sn-glycerol 3-phosphate  (cytosol)

123. tetradecanoyl-ACP:[acyl-carrier-protein] transferase, EC 2.3.1.1
   CoA + Myristoyl-ACP <-> Myristoyl-CoA + ACP  (cytosol)

124. myristoyl-glycerol-3-phosphate O-acyltransferase, EC 2.3.1.15
   Glycerol-3-phosphate + Myristoyl-CoA -> CoA + 1-tetradecanoyl-sn-glycerol 3-phosphate  (cytosol)

125. 1-tetradecanoyl-sn-glycerol 3-phosphate O-acyltransferase (n-C14:0), EC 2.3.1.51
   Myristoyl-ACP + 1-tetradecanoyl-sn-glycerol 3-phosphate -> ACP + 1,2-ditetradecanoyl-sn-glycerol 3-phosphate  (cytosol)

126. 1-tetradec-7-enoyl-sn-glycerol 3-phosphate O-acyltransferase (n-C14:1), EC 2.3.1.51
   Tetradecenoyl-ACP + 1-tetradec-7-enoyl-sn-glycerol 3-phosphate <-> ACP + 1,2-ditetradec-7-enoyl-sn-glycerol 3-phosphate  (cytosol)

127. 1-octadec-7-enoyl-sn-glycerol 3-phosphate O-acyltransferase (n-C18:1), EC 2.3.1.51
   Octadecenoyl-ACP + 1-octadec-11-enoyl-sn-glycerol 3-phosphate <-> ACP + 1,2-dioctadec-11-enoyl-sn-glycerol 3-phosphate  (cytosol)

128. glycerol-3-phosphate acyltransferase (C14:1), EC 2.3.1.15
   Glycerol-3-phosphate + Tetradecenoyl-ACP <-> ACP + 1-tetradec-7-enoyl-sn-glycerol 3-phosphate  (cytosol)

129. glycerol-3-phosphate acyltransferase (C18:1), EC 2.3.1.15
   Glycerol-3-phosphate + Octadecenoyl-ACP <-> ACP + 1-octadec-11-enoyl-sn-glycerol 3-phosphate  (cytosol)

130. myristoyl-1-acylglycerol-3-phosphate O-acyltransferase, EC 2.3.1.51
   Myristoyl-CoA + 1-tetradecanoyl-sn-glycerol 3-phosphate -> CoA + 1,2-ditetradecanoyl-sn-glycerol 3-phosphate  (cytosol)

131. 1-tetradecanoyl-sn-glycerol 3-phosphate O-acyltransferase (n-C12:0), EC 2.3.1.51
   Dodecanoyl-ACP + 1-dodecanoyl-sn-glycerol 3-phosphate -> ACP + 1,2-didodecanoyl-sn-glycerol 3-phosphate  (cytosol)

132. glycerol-3-phosphate acyltransferase (C14:0), EC 2.3.1.15
   Glycerol-3-phosphate + Myristoyl-ACP -> ACP + 1-tetradecanoyl-sn-glycerol 3-phosphate  (cytosol)

133. glycerol-3-phosphate acyltransferase (C16:0), EC 2.3.1.15
   Glycerol-3-phosphate + Palmitoyl-ACP -> ACP + 1-hexadecanoyl-sn-glycerol 3-phosphate  (cytosol)

134. 1-hexadecanoyl-sn-glycerol 3-phosphate O-acyltransferase (n-C16:0), EC 2.3.1.51
   Palmitoyl-ACP + 1-hexadecanoyl-sn-glycerol 3-phosphate -> ACP + 1,2-dihexadecanoyl-sn-glycerol 3-phosphate  (cytosol)

135. palmitoyl-1-acylglycerol-3-phosphate O-acyltransferase, EC 2.3.1.51
   Palmitoyl-CoA + 1-hexadecanoyl-sn-glycerol 3-phosphate -> CoA + 1,2-dihexadecanoyl-sn-glycerol 3-phosphate  (cytosol)

136. glycerol-3-phosphate acyltransferase (C16:1), EC 2.3.1.15
   Glycerol-3-phosphate + Hexadecenoyl-ACP -> ACP + 1-hexadec-9-enoyl-sn-glycerol 3-phosphate  (cytosol)

137. 1-hexadec-7-enoyl-sn-glycerol 3-phosphate O-acyltransferase (n-C16:1), EC 2.3.1.51
   Hexadecenoyl-ACP + 1-hexadec-9-enoyl-sn-glycerol 3-phosphate -> ACP + 1,2-dihexadec-9-enoyl-sn-glycerol 3-phosphate  (cytosol)

138. glycerol-3-phosphate acyltransferase (C18:0), EC 2.3.1.15
   Glycerol-3-phosphate + Octadecanoyl-ACP -> ACP + 1-octadecanoyl-sn-glycerol 3-phosphate  (cytosol)

139. 1-octadecanoyl-sn-glycerol 3-phosphate O-acyltransferase (n-C18:0), EC 2.3.1.51
   Octadecanoyl-ACP + 1-octadecanoyl-sn-glycerol 3-phosphate -> ACP + 1,2-dioctadecanoyl-sn-glycerol 3-phosphate  (cytosol)

140. stearoyl-1-acylglycerol-3-phosphate O-acyltransferase, EC 2.3.1.51
   strcoa + 1-octadecanoyl-sn-glycerol 3-phosphate -> CoA + 1,2-dioctadecanoyl-sn-glycerol 3-phosphate  (cytosol)

141. palmitoyl-glycerol-3-phosphate O-acyltransferase, EC 2.3.1.15
   Glycerol-3-phosphate + Palmitoyl-CoA -> CoA + 1-hexadecanoyl-sn-glycerol 3-phosphate  (cytosol)

142. isoheptadecanoyl-glycerol-3-phosphate O-acyltransferase, EC 2.3.1.15
   Glycerol-3-phosphate + fa11coa -> CoA + 1-isoheptadecanoyl-sn-glycerol 3-phosphate  (cytosol)

143. isoheptadecanoyl-1-acylglycerol-3-phosphate O-acyltransferase, EC 2.3.1.51
   fa11coa + 1-isoheptadecanoyl-sn-glycerol 3-phosphate -> CoA + 1,2-diisoheptadecanoyl-sn-glycerol 3-phosphate  (cytosol)

144. anteisoheptadecanoyl-glycerol-3-phosphate O-acyltransferase, EC 2.3.1.15
   Glycerol-3-phosphate + fa12coa -> CoA + 1-anteisoheptadecanoyl-sn-glycerol 3-phosphate  (cytosol)

145. anteisoheptadecanoyl-1-acylglycerol-3-phosphate O-acyltransferase, EC 2.3.1.51
   fa12coa + 1-anteisoheptadecanoyl-sn-glycerol 3-phosphate -> CoA + 1,2-dianteisoheptadecanoyl-sn-glycerol 3-phosphate  (cytosol)

146. isotetradecanoyl-glycerol-3-phosphate O-acyltransferase, EC 2.3.1.15
   Glycerol-3-phosphate + fa1coa -> CoA + 1-isotetradecanoyl-sn-glycerol 3-phosphate  (cytosol)

147. isotetradecanoyl-1-acylglycerol-3-phosphate O-acyltransferase, EC 2.3.1.51
   fa1coa + 1-isotetradecanoyl-sn-glycerol 3-phosphate -> CoA + 1,2-diisotetradecanoyl-sn-glycerol 3-phosphate  (cytosol)

148. isopentadecanoyl-glycerol-3-phosphate O-acyltransferase, EC 2.3.1.15
   Glycerol-3-phosphate + fa3coa -> CoA + 1-isopentadecanoyl-sn-glycerol 3-phosphate  (cytosol)

149. isopentadecanoyl-1-acylglycerol-3-phosphate O-acyltransferase, EC 2.3.1.51
   fa3coa + 1-isopentadecanoyl-sn-glycerol 3-phosphate -> CoA + 1,2-diisopentadecanoyl-sn-glycerol 3-phosphate  (cytosol)

150. anteisopentadecanoyl-glycerol-3-phosphate O-acyltransferase, EC 2.3.1.15
   Glycerol-3-phosphate + fa4coa -> CoA + 1-anteisopentadecanoyl-sn-glycerol 3-phosphate  (cytosol)

151. anteisopentadecanoyl-1-acylglycerol-3-phosphate O-acyltransferase, EC 2.3.1.51
   fa4coa + 1-anteisopentadecanoyl-sn-glycerol 3-phosphate -> CoA + 1,2-dianteisopentadecanoyl-sn-glycerol 3-phosphate  (cytosol)

152. isohexadecanoyl-glycerol-3-phosphate O-acyltransferase, EC 2.3.1.15
   Glycerol-3-phosphate + fa6coa -> CoA + 1-isohexadecanoyl-sn-glycerol 3-phosphate  (cytosol)

153. isohexadecanoyl-1-acylglycerol-3-phosphate O-acyltransferase, EC 2.3.1.51
   fa6coa + 1-isohexadecanoyl-sn-glycerol 3-phosphate -> CoA + 1,2-diisohexadecanoyl-sn-glycerol 3-phosphate  (cytosol)

154. Glycerone phosphate phosphohydrolase (alkaline optimum), EC 3.1.3.1
   H2O + Glycerone-phosphate -> Phosphate + H+ + Glycerone  (cytosol)

155. Dethiobiotin:sulfur sulfurtransferase, EC 2.8.1.6
   2 S + Dethiobiotin -> BIOT + H2S  (cytosol)

156. D-Galactose:NAD+ 1-oxidoreductase, EC 1.1.1.21
   NADH + Dulcose -> NAD + 3 H+ + Galactose  (cytosol)

157. aldose-1-epimerase, EC 5.1.3.3
   beta D-Galactose <-> Galactose  (cytosol)

158. D-Galactose:NADP+ 1-oxidoreductase, EC 1.1.1.21
   NADPH + Dulcose -> NADP + 3 H+ + Galactose  (cytosol)

159. sn-Glycero-3-phospho-1-inositol glycerophosphohydrolase, EC 3.1.4.44, 3.1.4.46
   H2O + sn-glycero-3-Phospho-1-inositol -> Glycerol-3-phosphate + L-Inositol  (cytosol)

160. S-(5-deoxy-D-ribos-5-yl)-L-homocysteine homocysteine-lyase, EC 4.4.1.21
   H2O + S-Ribosylhomocysteine -> D-Ribose + Homocysteine  (cytosol)

161. N-D-ribosylpurine ribohydrolase, EC 3.2.2.1
   H2O + Nebularine <-> D-Ribose + Purine  (cytosol)

162. Purine nucleoside:orthophosphate ribosyltransferase, EC 2.4.2.1
   Phosphate + H+ + Nebularine <-> Purine + Ribose 1-phosphate  (cytosol)

163. Pyrimidine-nucleoside:orthophosphate alpha-D-ribosyltransferase, EC 2.4.2.2
   Phosphate + N-D-Ribosylpyrimidine <-> Pyrimidine + Ribose 1-phosphate  (cytosol)

164. citrate hydro-lyase, EC 4.2.1.3
   Citrate <-> Isocitrate  (cytosol)

165. Lactose 6-phosphate galactohydrolase, EC 3.2.1.23
   H2O + Lactose-6-phosphate -> Phosphate + H+ + LACT  (cytosol)

166. Lactose galactohydrolase, EC 3.2.1.108, 3.2.1.23
   H2O + LACT -> D-Glucose + Galactose  (cytosol)

167. butanoate:NAD+ delta2-oxidoreductase, EC 1.3.1.31
   NADH + H+ + 2-Butenoate -> NAD + Butyrate  (cytosol)

168. 3-Hydroxy-2-methylpropanoate:NAD+ oxidoreductase, EC 1.1.1.31, 1.1.1.35
   NADH + H+ + 3-Oxo-2-methylpropanoate -> NAD + 3-Hydroxyisobutyrate  (cytosol)

169. Pyrimidine-5'-nucleotide phosphoribo(deoxyribo)hydrolase, EC 3.2.2.10
   H2O + Pyrimidine 5'-nucleotide -> 3 H+ + ribose-5-phosphate + Pyrimidine  (cytosol)

170. ATP:streptomycin 3''-adenylyltransferase, EC 2.7.7.47
   ATP + Streptomycin -> PPi + 3''-Adenylylstreptomycin  (cytosol)

171. Lactaldehyde:NAD+ 1-oxidoreductase, EC 1.1.1.21
   NADH + H+ + 2-Oxopropanal -> NAD + Lactaldehyde  (cytosol)

172. Propane-1,2-diol:NAD+ 1-oxidoreductase, EC 1.1.1.21
   NADPH + H+ + Lactaldehyde -> NADP + 1,2-Propanediol  (cytosol)

173. D-O-Phosphoserine phosphohydrolase, EC 3.1.3.3
   H2O + D-O-Phosphoserine -> Phosphate + H+ + D-Serine  (cytosol)

174. dTDPglucose 4-epimerase, EC 5.1.3.2
   dTDPglucose <-> dTDP-galactose  (cytosol)

175. 2-Acetolactate methylmutase, EC 5.4.99.3, 1.1.1.86
   2-Oxo-3-hydroxyisovalerate -> ALCTT  (cytosol)

176. 3'-Ribonucleotide phosphohydrolase, EC 3.1.3.6
   H2O + 3'-Ribonucleotide -> Phosphate + H+ + Ribonucleoside  (cytosol)

177. (2R,3S)-2,3-dimethylmalate hydro-lyase (dimethylmaleate-forming), EC 4.2.1.85
   (2R,3S)-2,3-Dimethylmalate <-> H2O + Dimethylmaleic acid  (cytosol)

178. Nucleoside-2',3'-cyclic-phosphate 3'-nucleotidohydrolase, EC 3.1.4.16
   H2O + 2',3'-Cyclic nucleotide -> Nucleoside 3'-phosphate  (cytosol)

179. Galactosylglycerol galactohydrolase, EC 3.2.1.23
   H2O + Galactosylglycerol -> Glycerol + Galactose  (cytosol)

180. S-Adenosyl-L-methionine:uroporphyrin-III C-methyltransferase, EC 2.1.1.107
   2 S-Adenosyl-L-methionine + 2 H+ + Uroporphyrin III <-> 2 S-Adenosyl-homocysteine + Sirohydrochlorin  (cytosol)